# Cationic antimicrobial peptide (CAMP) resistance - Hahella aquimaris
KEGG pathway hahh01503
Organism: Hahella aquimaris (Prokaryotes > Bacteria > other Gammaproteobacteria > Hahella)
Derived from the reference map by orthology, which does not show that the pathway is active here.
Class: Human Diseases > Drug resistance: antimicrobial

Cationic antimicrobial peptides (CAMPs) play an important role in host defense against microbial infection and are key components of the innate immune response. These are found among all classes of life ranging from prokaryotes to humans. In addition to the natural peptides, thousands of synthetic variants have been produced. CAMPs weaken the integrity of the bacterial inner and outer membranes and subsequently kill bacterial cells. On the other hand, bacteria have developed a number of mechanisms against CAMPs. These resistance mechanisms include decreased affinity to CAMPs by substitution of anionic cell surface constituents with cationic molecules; biosynthesis and crosslinking of cell envelope components; external trapping mechanisms that bind or neutralize the CAMPs by direct secretion of proteins, or the release of CAMPs binding molecules from the host cell surface; membrane efflux pumps; and production of peptidases.

## Interactions and regulation (reference wiring, genes placed by orthology)
- Key: -> activation, -| inhibition, => induced expression, =| repressed expression, --- binding, -+- dissociation, ..> indirect effect, -/- lost interaction, ... state change.
- C18G peptide -> O5O45_28440 [phoQ]
- O5O45_28440 [phoQ] -> O5O45_28435 [phoP]
- O5O45_08625 [acrA] group (O5O45_08625 [acrA], O5O45_08705 [acrA], O5O45_09830 [acrA], O5O45_15910 [acrA], O5O45_29375 [acrA]) --- O5O45_08630 [acrB] group (O5O45_08630 [acrB], O5O45_08700 [acrB], O5O45_09825 [acrB], O5O45_15915 [acrB])
- the complex of O5O45_08625 [acrA] group + O5O45_08630 [acrB] group --- O5O45_30185 [tolC]
- lpxA -> KDO2-lipid A

## Genes
- O5O45_28440: ATP-binding protein [K07637; EC 2.7.13.3]
- O5O45_28435: response regulator transcription factor [K07660]
- O5O45_01085: N-acetylmuramoyl-L-alanine amidase [K01448; EC 3.5.1.28]
- O5O45_17400: DegQ family serine endoprotease [K04771; EC 3.4.21.107]
- O5O45_20750: DegQ family serine endoprotease [K04771; EC 3.4.21.107]
- O5O45_21195: thiol:disulfide interchange protein DsbA/DsbL [K03673; EC 1.8.4.15]
- O5O45_04085: peptidylprolyl isomerase [K03767; EC 5.2.1.8]
- O5O45_08625: efflux RND transporter periplasmic adaptor subunit [K03585]
- O5O45_08705: efflux RND transporter periplasmic adaptor subunit [K03585]
- O5O45_09830: efflux RND transporter periplasmic adaptor subunit [K03585]
- O5O45_15910: efflux RND transporter periplasmic adaptor subunit [K03585]
- O5O45_29375: efflux RND transporter periplasmic adaptor subunit [K03585]
- O5O45_08630: efflux RND transporter permease subunit [K18138]
- O5O45_08700: efflux RND transporter permease subunit [K18138]
- O5O45_09825: efflux RND transporter permease subunit [K18138]
- O5O45_15915: efflux RND transporter permease subunit [K18138]
- O5O45_30185: TolC family outer membrane protein [K12340]
- lpxA (O5O45_01740): acyl-ACP--UDP-N-acetylglucosamine O-acyltransferase [K00677; EC 2.3.1.129]
